AMP biosynthesis via de novo pathway in Photobacterium sanctipauli

Class: Purine metabolism. Proteins placed by automatic annotation (unreviewed entries).

Sub-pathway: AMP from IMP
Step 1 of 2: adenylosuccinate synthase (EC 6.3.4.4). Genes: purA (C9I98_25000, A0A2T3NA56), purA (C9I98_02700, A0A2T3P139)
  IMP + L-aspartate + GTP = N(6)-(1,2-dicarboxyethyl)-AMP + GDP + phosphate + 2 H(+) [RHEA:15753]
Step 2 of 2: adenylosuccinate lyase (EC 4.3.2.2). Genes: C9I98_03845 (A0A2T3NXV6)
  (2S)-2-[5-amino-1-(5-phospho-beta-D-ribosyl)imidazole-4-carboxamido]succinate = 5-amino-1-(5-phospho-beta-D-ribosyl)imidazole-4-carboxamide + fumarate [RHEA:23920]
  N(6)-(1,2-dicarboxyethyl)-AMP = fumarate + AMP [RHEA:16853]
